ornithine-citrulline shuttle

Organism: Eutrema salsugineum
Source: EsalsugineumCyc enzyme list, placed on PMN pathways by enzyme name (computationally predicted pathway/genome database)

Identifier: PWY-7060
Pathway class: Photosynthesis
Linked pathways: CO2 -> Calvin-Benson-Bassham cycle

Summary (from the reference record of this pathway):
In plants photorespiratory glycine oxidation in leaf mitochondria yields ammonia in large amounts. The excessive amount of cytotoxic ammonia inside mitochondria is refixed into glutamate in the chloroplasts [PMID 19555410] since the critical enzyme glutamate synthase (GOGAT) is exclusively located in the chloroplasts. However our knowledge about how ammonia is shuffled from mitochondria into chloroplasts is incomplete. The original thoughts are that ammonia itself is either actively or passively transported into chloroplasts and it is in the chloroplasts where ammonia is refixed. Two other proposals emerged since the discovery of a mitochondrial localized glutamine synthase which suggested that ammonia is refixed into glutamine within mitochondria [PMID 15273293] and transported, in the form of either glutamine [PMID 16143558] or citrulline [PMID 15273293, 8278506] into chloroplasts thereafter. In the form of citrulline, the ornithine-citrulline shuttle not only transfers ammonia from mitochondria to chloroplasts, it also simultaneously transfers one molecule of CO2 that is released from photorespiration back into chloroplasts for refixation. However, this proposed dual-functional shuttle comes with an energy cost. Comparing to the conventional proposal of direct ammonia transfer, it would consume two additional molecules of ATP. On the other hand, the glutamine-glutamate shuttle although only transfers ammonia would not cost any additional energy [PMID 16143558]. Up to date, there is not enough evidence to distinguish which one(s) of the three scenarios operate in vivo.

Reaction steps:
1. ammonium + L-glutamate + ATP => H+ + L-glutamine + ADP + phosphate (EC 6.3.1.2; GLUTAMINESYN-RXN)
   enzyme: glutamine synthetase, encoded by THHALV10013948M.G, THHALV10018774M.G, THHALV10021026M.G, THHALV10027817M.G, THHALV10004280M.G, THHALV10011613M.G, THHALV10010120M.G
2. 2 ATP + L-glutamine + hydrogen carbonate + H2O => L-glutamate + carbamoyl phosphate + 2 ADP + phosphate + 2 H+ (EC 6.3.5.5; CARBPSYN-RXN)
   enzyme: carbamoyl phosphate synthetase, encoded by THHALV10018601M.G, THHALV10006598M.G
3. L-ornithine + carbamoyl phosphate <=> H+ + L-citrulline + phosphate (EC 2.1.3.3; ORNCARBAMTRANSFER-RXN)
   enzyme: ornithine carbamoyltransferase, encoded by THHALV10011074M.G, THHALV10018722M.G
   follows step 8
4. L-citrulline [in] => L-citrulline [out] (TRANS-RXN-227)
   enzyme: arginine/citrulline exchanger, encoded by THHALV10018951M.G
5. L-citrulline [in] => L-citrulline [out] (TRANS-RXN-228)
   no enzyme is linked to this step in the database
6. H+ + L-citrulline + phosphate => L-ornithine + carbamoyl phosphate (EC 2.1.3.3; RXN-13482)
   no enzyme is linked to this step in the database
7. L-ornithine [in] => L-ornithine [out] (TRANS-RXN-229)
   no enzyme is linked to this step in the database
8. L-ornithine [in] => L-ornithine [out] (TRANS-RXN-230)
   enzyme: ornithine/ornithine exchanger, encoded by THHALV10018951M.G
9. carbamoyl phosphate + ADP + H2O + H+ <=> ammonium + hydrogen carbonate + ATP (EC 2.7.2.2; CARBAMATE-KINASE-RXN)
   enzyme: carbamate kinase, encoded by THHALV10018601M.G, THHALV10006598M.G
   follows step 6

Genes (12): THHALV10013948M.G, THHALV10018774M.G, THHALV10021026M.G, THHALV10027817M.G, THHALV10004280M.G, THHALV10011613M.G, THHALV10010120M.G, THHALV10018601M.G, THHALV10006598M.G, THHALV10011074M.G, THHALV10018722M.G, THHALV10018951M.G
